Protein lipoylation via endogenous pathway in Thalassotalea piscium

Class: Protein modification. Proteins placed by automatic annotation (unreviewed entries).

Sub-pathway: protein N(6)-(lipoyl)lysine from octanoyl-[acyl-carrier-protein]
Step 1 of 2: lipoyl(octanoyl) transferase (EC 2.3.1.181). Genes: lipB (HNQ55_000336, A0A7X0TS79)
  octanoyl-[ACP] + L-lysyl-[protein] = N(6)-octanoyl-L-lysyl-[protein] + holo-[ACP] + H(+) [RHEA:17665]
Step 2 of 2: lipoyl synthase (EC 2.8.1.8). Genes: lipA (HNQ55_000335, A0A7X0TS81)
  [[Fe-S] cluster scaffold protein carrying a second [4Fe-4S](2+) cluster] + N(6)-octanoyl-L-lysyl-[protein] + 2 oxidized [2Fe-2S]-[ferredoxin] + 2 S-adenosyl-L-methionine + 4 H(+) = [[Fe-S] cluster scaffold protein] + N(6)-[(R)-dihydrolipoyl]-L-lysyl-[protein] + 4 Fe(3+) + 2 hydrogen sulfide + 2 5'-deoxyadenosine + 2 L-methionine + 2 reduced [2Fe-2S]-[ferredoxin] [RHEA:16585]
